MapMan bin: Lipid metabolism > sphingolipid biosynthesis > serine C-palmitoyltransferase complex > catalytic subunit LCB1
Species: Tarenaya hassleriana
Database: MapMan bin assignment (PLAZA 5.0)
Identifier: 5.4.1.1
Parent bin: Lipid metabolism > sphingolipid biosynthesis > serine C-palmitoyltransferase complex

Genes assigned to this bin (2):
- THA.LOC104804240
- THA.LOC104807468
